A KEGG organism pathway
Organism: Amycolatopsis mediterranei S699 (Prokaryotes > Bacteria > Actinomycetota > Amycolatopsis)
Genes are placed on KEGG's reference pathway by orthology. The organism may not use every step.

Reactions
* Propanoyl-CoA <=> Propenoyl-CoA. Propanoyl-CoA + Oxygen <=> Propenoyl-CoA + Hydrogen peroxide (R12356, EC 1.3.3.6). Catalysed by acyl-CoA oxidase: RAM_41510.
* Propenoyl-CoA <=> 3-Hydroxypropionyl-CoA. 3-Hydroxypropionyl-CoA <=> Propenoyl-CoA + H2O (R03045, EC 4.2.1.17). Catalysed by enoyl-CoA hydratase: RAM_02780, RAM_08195; 3-hydroxyacyl-CoA dehydrogenase / enoyl-CoA hydratase / 3-hydroxybutyryl-CoA epimerase: RAM_40560.
* 3-Oxopropanoate => Acetyl-CoA. 3-Oxopropanoate + CoA + NAD+ <=> Acetyl-CoA + CO2 + NADH + H+ (R00705, EC 1.2.1.18, 1.2.1.27). Catalysed by malonate-semialdehyde dehydrogenase (acetylating) / methylmalonate-semialdehyde dehydrogenase: RAM_15490, RAM_34045.
* 3-Oxopropanoate => Acetyl-CoA. 3-Oxopropanoate + CoA + NADP+ <=> Acetyl-CoA + CO2 + NADPH + H+ (R00706, EC 1.2.1.18). Catalysed by malonate-semialdehyde dehydrogenase (acetylating) / methylmalonate-semialdehyde dehydrogenase: RAM_15490, RAM_34045.
* beta-Alanine <=> 3-Oxopropanoate. beta-Alanine + 2-Oxoglutarate <=> 3-Oxopropanoate + L-Glutamate (R00908, EC 2.6.1.19, 2.6.1.55). Catalysed by 4-aminobutyrate aminotransferase: RAM_00975, RAM_40485; 4-aminobutyrate aminotransferase / (S)-3-amino-2-methylpropionate transaminase / 5-aminovalerate transaminase: RAM_06070; taurine---2-oxoglutarate transaminase: RAM_03275.
* beta-Alanine => Pantothenate. ATP + (R)-Pantoate + beta-Alanine <=> AMP + Diphosphate + Pantothenate (R02473, EC 6.3.2.1). Catalysed by pantoate--beta-alanine ligase: panC (RAM_44835).
* L-Aspartate => beta-Alanine. L-Aspartate <=> beta-Alanine + CO2 (R00489, EC 4.1.1.11, 4.1.1.15). Catalysed by aspartate 1-decarboxylase: RAM_25625, RAM_44830; glutamate decarboxylase: RAM_45505.
* 5,6-Dihydrouracil <=> 3-Ureidopropionate. 5,6-Dihydrouracil + H2O <=> 3-Ureidopropionate (R02269, EC 3.5.2.2). Catalysed by dihydropyrimidinase: RAM_34095.
* 3-Ureidopropionate <=> beta-Alanine. 3-Ureidopropionate + H2O <=> beta-Alanine + CO2 + Ammonia (R00905, EC 3.5.1.6). Catalysed by beta-ureidopropionase: RAM_34090; beta-ureidopropionase / N-carbamoyl-L-amino-acid hydrolase: RAM_06430, RAM_24295.
* 3-Aminopropanal => beta-Alanine. 3-Aminopropanal + NAD+ + H2O <=> beta-Alanine + NADH + H+ (R00904, EC 1.2.1.3). Catalysed by aldehyde dehydrogenase (NAD+): RAM_04495, RAM_07100, RAM_19525, RAM_36640, RAM_37030.
* 4-Aminobutyraldehyde => 4-Aminobutanoate. 4-Aminobutyraldehyde + NAD+ + H2O <=> 4-Aminobutanoate + NADH + H+ (R02549, EC 1.2.1.3). Catalysed by aldehyde dehydrogenase (NAD+): RAM_04495, RAM_07100, RAM_19525, RAM_36640, RAM_37030.

Name of this pathway: beta-Alanine metabolism - Amycolatopsis mediterranei S699
KEGG pathway amn00410
Class: Metabolism > Metabolism of other amino acids
